Pathway: Complement and coagulation cascades - Oryctolagus cuniculus (rabbit)
KEGG pathway ocu04610
Organism: Oryctolagus cuniculus (rabbit) (Eukaryotes > Animals > Mammals > Lagomorpha)
The steps and any description are KEGG's general ones. This genome's genes are matched to them by orthology.
Class: Organismal Systems > Immune system

The complement system is a proteolytic cascade in blood plasma and a mediator of innate immunity, a nonspecific defense mechanism against pathogens. There are three pathways of complement activation: the classical pathway, the lectin pathway, and the alternative pathway. All of these pathways generate a crucial enzymatic activity that, in turn, generates the effector molecules of complement. The main consequences of complement activation are the opsonization of pathogens, the recruitment of inflammatory and immunocompetent cells, and the direct killing of pathogens. Blood coagulation is another series of proenzyme-to-serine protease conversions, culminating the formation of thrombin, the enzyme responsible for the conversion of soluble fibrinogen to the insoluble fibrin clot. Protease-activated receptors, such as those activated by thrombin, are members of G protein-coupled receptors and function as a mediator of innate immunity. The kallikrein-kinin system is an endogenous metabolic cascade, triggering of which results in the release of vasoactive kinins (bradykinin-related peptides). Kinin peptides are implicated in many physiological and pathological processes including the regulation of blood pressure and sodium homeostasis, inflammatory processes, and the cardioprotective effects of preconditioning.

[Interactions and regulation (reference wiring, genes placed by orthology)]
Key: -> activation, -| inhibition, => induced expression, =| repressed expression, --- binding, -+- dissociation, ..> indirect effect, -/- lost interaction, ... state change.
F7 -> Coagulation factor VIIa
C3 -> Complement C3(H2O)
Complement C3(H2O) -> Complement C3(H2O)/Complement factor Bb
Complement C3(H2O)/Complement factor Bb -> C3
C3 -> Complement component 3b
SERPINC1/100359259 [SERPINA5] -| Coagulation factor IXa
the complex of Coagulation factor IXa + Coagulation factor VIIIa -> F10
F10 -> Coagulation factor Xa
the complex of VWF + F8 -> Coagulation factor VIIIa
SERPINC1/SERPING1 -| Coagulation factor XIa; Coagulation factor XIIa; Plasma kallikrein
Coagulation factor XIIa -> F11; KLKB1
F11 -> Coagulation factor XIa
Coagulation factor XIa -> F9
F9 -> Coagulation factor IXa
KLKB1 -> Plasma kallikrein
Plasma kallikrein -> F12; KNG1; PLG
F12 -> Coagulation factor XIIa
KNG1 -> Bradykinin
Bradykinin -> BDKRB1/BDKRB2
PLG -> Plasmin
Plasmin -> C3; C5/103352041 [C5]
C3 -> C3a anaphylatoxin
C3a anaphylatoxin -> C3AR1
C5/103352041 [C5] -> Complement component 5b; C5a anaphylatoxin
C5a anaphylatoxin -> C5AR1
SERPING1 -| C1QB/C1R/C1S; the complex of MBL2 + MASP1/MASP2
C1QB/C1R/C1S -> C4A/127488891 [C4]; C2/127488893 [C2]
C4A/127488891 [C4] -> Complement component 4b/Complement component 2a
Complement component 4b/Complement component 2a -> C3
C2/127488893 [C2] -> Complement component 4b/Complement component 2a
the complex of MBL2 + MASP1/MASP2 -> C4A/127488891 [C4]; C2/127488893 [C2]
TFPI -| Coagulation factor VIIa; Coagulation factor Xa
the complex of F3 + Coagulation factor VIIa -> F10
the complex of Coagulation factor Xa + Coagulation factor Va -> F2
F2 -> Thrombin
Thrombin -> FGA/FGB/FGG; F13A1/F13B; F2R; F2RL3; CPB2; C3; C5/103352041 [C5]
F13A1/F13B -> Coagulation factor XIIIa
CPB2 -| Plasmin
FGA/FGB/FGG -> Fibrin
F5 -> Coagulation factor Va
100359259 [SERPINA5] -| APC
APC -| SERPINE1/SERPINE2/100359259 [SERPINA5]
APC -> F2R
SERPINE1/SERPINE2/100359259 [SERPINA5] -| PLAT; PLAU
PLAU -> PLG; PLAUR
PLAT -> PLG
Complement component 3b -> Complement component 3b/Complement factor Bb
Complement component 3b/Complement factor Bb -> C3
SERPINC1/100359259 [SERPINA5] -| Coagulation factor Xa
the complex of Thrombin + THBD + PROCR -> PROC
PROC -> APC
the complex of APC + PROS1 -| Coagulation factor Va; Coagulation factor VIIIa
A2M -| PLAU
SERPING1/100008986 [SERPINA1] -| PLAU
the complex of CD46 group (CD46, 100343920 [C4BPA], 100352436 [C4BPA], 100341105 [CD46], 100341359 [CD46], 100341876 [CD46]) + CFI -> Complement component 4b
Complement component 4b/Complement component 2a/Complement component 3b -> C5/103352041 [C5]
Complement component 3b/Complement factor Bb -> C5/103352041 [C5]
the complex of CFI + CFH group (CFH, CR1, CD46, 100341105 [CD46], 100341359 [CD46], 100341876 [CD46]) -> Complement component 3b
Complement component 3b -> VSIG4; CR1
SERPINC1 group (SERPINC1, SERPIND1, SERPINE2, 100359259 [SERPINA5]) -| Thrombin
A2M -| Thrombin
A2M -| Plasmin
SERPINF2 group (SERPINF2, SERPINE2, SERPING1, 100008986 [SERPINA1]) -| Plasmin
CD59 -| Complement component 5b
the complex of CFI + CR1 -> Complement iC3b
Complement iC3b -> VSIG4; CR1; CR2; ITGAM/ITGB2; ITGB2/100351616 [ITGAX]
Complement component 3d -> CR2
CLU -| Complement component 5b
VTN -| the complex of C6 group (C6, C7, C8A, C8B, C9) + Complement component 5b

[Genes]
CPB2 (100341346): carboxypeptidase B2 isoform X1 [K01300; EC 3.4.17.20]
F2 (100009146): coagulation factor II, thrombin [K01313; EC 3.4.21.5]
F10 (100008647): coagulation factor X precursor [K01314; EC 3.4.21.6]
PLG (100357844): plasminogen [K01315; EC 3.4.21.7]
F7 (100009399): coagulation factor VII precursor [K01320; EC 3.4.21.21]
F9 (100009113): coagulation factor IX [K01321; EC 3.4.21.22]
F11 (100009596): coagulation factor XI precursor [K01323; EC 3.4.21.27]
KLKB1 (100356267): plasma kallikrein [K01324; EC 3.4.21.34]
F12 (100351481): coagulation factor XII isoform X1 [K01328; EC 3.4.21.38]
C1R (100342793): complement C1r subcomponent isoform X2 [K01330; EC 3.4.21.41]
C1S (100348898): complement C1s subcomponent [K01331; EC 3.4.21.42]
C2 (100355553): complement C2 [K01332; EC 3.4.21.43]
127488893: complement C2-like [K01332; EC 3.4.21.43]
CFI (100338923): complement factor I isoform X1 [K01333; EC 3.4.21.45]
100355944: complement factor B [K01335; EC 3.4.21.47]
127493062: complement factor B-like [K01335; EC 3.4.21.47]
PLAT (100009556): plasminogen activator, tissue type [K01343; EC 3.4.21.68]
PROC (100009223): vitamin K-dependent protein C precursor [K01344; EC 3.4.21.69]
PLAU (100008633): plasminogen activator, urokinase [K01348; EC 3.4.21.73]
KNG1 (100101602): kininogen 1 [K03898]
F8 (100303761): coagulation factor VIII [K03899]
VWF (100009165): von Willebrand factor [K03900]
F3 (100009127): tissue factor precursor [K03901]
F5 (103350017): coagulation factor V (labile factor) [K03902]
FGA (100353616): fibrinogen alpha chain [K03903]
FGB (100351341): fibrinogen beta chain [K03904]
FGG (100351591): fibrinogen gamma chain [K03905]
F13B (100347263): coagulation factor XIII B polypeptide [K03906]
THBD (100008887): thrombomodulin precursor [K03907]
PROS1 (100009314): protein S [K03908]
TFPI (100009401): tissue factor pathway inhibitor precursor [K03909]
A2M (100349077): alpha-2-macroglobulin [K03910]
SERPINC1 (100355802): serpin family C member 1 [K03911]
SERPIND1 (100009170): serpin family D member 1 [K03912]
100359259: plasma serine protease inhibitor [K03913]
F2R (100351711): coagulation factor II thrombin receptor [K03914]
BDKRB1 (100009198): bradykinin receptor B1 [K03915]
BDKRB2 (100338359): bradykinin receptor B2 [K03916]
F13A1 (103352261): coagulation factor XIII A chain [K03917; EC 2.3.2.13]
SERPINE1 (100009588): serpin family E member 1 [K03982]
SERPINF2 (100009515): alpha-2-antiplasmin [K03983]
100008986: alpha-1-antiproteinase E [K03984]
PLAUR (100101584): urokinase plasminogen activator surface receptor [K03985]
C1QB (127482788): complement C1q subcomponent subunit B-like [K03987]
C4A (100356976): complement C4A (Rodgers blood group) [K03989]
127488891: complement component 4 [K03989]
C3 (100009121): complement C3 alpha chain [K03990]
MBL2 (100339019): mannose-binding protein C [K03991]
MASP1 (100009493): mannan-binding lectin serine protease 1 [K03992; EC 3.4.21.-]
MASP2 (127489955): mannan-binding lectin serine protease 2 isoform X1 [K03993; EC 3.4.21.104]
C5 (103352022): complement C5 [K03994]
103352041: complement C5 [K03994]
C6 (100359210): complement component 6 [K03995]
C7 (100358949): complement component 7 [K03996]
C8A (100009076): complement component C8 alpha chain precursor [K03997]
C8B (100009385): complement component C8 beta chain precursor [K03998]
C9 (100009197): complement component C9 precursor [K04000]
SERPING1 (100358407): serpin family G member 1 [K04001]
100343920: complement component 4 binding protein alpha [K04002]
100352436: complement component 4 binding protein alpha [K04002]
CFH (100340175): complement factor H [K04004]
CD55 (100352186): complement decay-accelerating factor isoform X1 [K04006]
100341105: membrane cofactor protein isoform X1 [K04007]
100341359: membrane cofactor protein-like [K04007]
100341876: membrane cofactor protein-like [K04007]
CD46 (103350986): CD46 molecule [K04007]
CD59 (100009459): CD59 glycoprotein precursor [K04008]
C3AR1 (100351157): complement C3a receptor 1 [K04009]
C5AR1 (100352978): complement C5a receptor 1 [K04010]
CR1 (100144334): complement receptor type 1 [K04011]
CR2 (108178217): complement receptor type 2 [K04012]
F2RL3 (127488097): proteinase-activated receptor 4 [K04236]
VTN (100009128): vitronectin [K06251]
ITGAM (100351865): integrin alpha-M [K06461]
100351616: integrin alpha-X isoform X1 [K06462]
ITGB2 (100339049): integrin subunit beta 2 [K06464]
PROCR (100344645): endothelial protein C receptor [K06557]
SERPINE2 (100338234): glia-derived nexin [K16643]
CLU (100008713): clusterin [K17252]
VSIG4 (100338524): V-set and immunoglobulin domain-containing protein 4 [K19822]
ADTRP (100358791): androgen-dependent TFPI-regulating protein [K29010]
